Organism: Zea mays
Source: MapMan bin assignment (PLAZA 5.0)

Genes assigned to this bin (2):
- LOC100193796 (uncharacterized LOC100193796)
- LOC100191272 (4-nitrophenylphosphatase)

MapMan bin: Photosynthesis > photorespiration > phosphoglycolate phosphatase
Identifier: 1.3.1
Parent bin: Photosynthesis > photorespiration
